Phosphatidylglycerol biosynthesis in Sulfitobacter sabulilitoris

Class: Phospholipid metabolism. Proteins placed by automatic annotation (unreviewed entries).

Sub-pathway: phosphatidylglycerol from CDP-diacylglycerol
Step 2 of 2: phosphatidylglycerophosphatase (EC 3.1.3.27). Genes: FDT80_02690 (A0A5S3PLS5)
  a 1,2-diacyl-sn-glycero-3-phospho-(1'-sn-glycero-3'-phosphate) + H2O = a 1,2-diacyl-sn-glycero-3-phospho-(1'-sn-glycerol) + phosphate [RHEA:33751]
